D-alanine biosynthesis in Bordetella pertussis 18323

Class: Amino-acid biosynthesis. Proteins placed by automatic annotation (unreviewed entries).

Sub-pathway: D-alanine from L-alanine
Step 1 of 1: alanine racemase (EC 5.1.1.1). Genes: dadX (BN118_1187, A0A0T7CM96)
  L-alanine = D-alanine [RHEA:20249]
